Cell cycle organisation > DNA replication > elongation > DNA polymerase epsilon complex
Capsicum annuum, MapMan bin assignment (PLAZA 5.0)

Identifier: 13.2.3.3
Parent bin: Cell cycle organisation > DNA replication > elongation
Child terms with annotated genes: Cell cycle organisation > DNA replication > elongation > DNA polymerase epsilon complex > catalytic component POL2/POLE1 (3); Cell cycle organisation > DNA replication > elongation > DNA polymerase epsilon complex > non-catalytic component Dpb2 (1); Cell cycle organisation > DNA replication > elongation > DNA polymerase epsilon complex > non-catalytic component Dpb4 (1)

Cell cycle organisation > DNA replication > elongation > DNA polymerase epsilon complex > catalytic component POL2/POLE1 (3):
CAN.G1177.10 CAN.G644.7 CAN.G1177.9

Cell cycle organisation > DNA replication > elongation > DNA polymerase epsilon complex > non-catalytic component Dpb2 (1):
- CAN.G637.8

Cell cycle organisation > DNA replication > elongation > DNA polymerase epsilon complex > non-catalytic component Dpb4 (1):
- CAN.G1524.3
